Organism: Lysinibacillus odysseyi 34hs-1 = NBRC 100172. Proteins placed by automatic annotation (unreviewed entries).

Sub-pathway: NH(3) and pyruvate from L-alanine
Step 1 of 1: alanine dehydrogenase (EC 1.4.1.1). Genes: CD32_15405 (A0A0A3IEM8), CD32_13080 (A0A0A3ILY6)
  L-alanine + NAD(+) + H2O = pyruvate + NH4(+) + NADH + H(+) [RHEA:18405]

Pathway: L-alanine degradation via dehydrogenase pathway (amino-acid degradation) in Lysinibacillus odysseyi 34hs-1 = NBRC 100172.
